Organism: Triticum turgidum
Source: MapMan bin assignment (PLAZA 5.0)

Genes assigned to this bin (6):
TRITD2Av1G222270, TRITD2Bv1G184360, TRITD3Av1G221380, TRITD3Bv1G208580, TRITD6Av1G151940, TRITD6Bv1G137970

MapMan bin: RNA biosynthesis > RNA polymerase II-dependent transcription > RNA polymerase-II phosphorylation/dephosphorylation > group-I phosphatase
Identifier: 15.3.2.2
Parent bin: RNA biosynthesis > RNA polymerase II-dependent transcription > RNA polymerase-II phosphorylation/dephosphorylation
